MapMan bin: Vesicle trafficking > post-Golgi trafficking > vesicle tethering > RAB-GTPase activities > C-class RAB GTPase
Species: Solanum tuberosum
Database: MapMan bin assignment (PLAZA 5.0)
Identifier: 22.3.4.1.3
Parent bin: Vesicle trafficking > post-Golgi trafficking > vesicle tethering > RAB-GTPase activities

Genes assigned to this bin (4):
LOC102581925 LOC102583984 LOC102588475 LOC102603544
